A KEGG organism pathway
Organism: Sphingopyxis fribergensis (Prokaryotes > Bacteria > Alphaproteobacteria > Sphingopyxis)
Genes are placed on KEGG's reference pathway by orthology. The organism may not use every step.

Reactions:
* Phosphonoacetaldehyde => Acetaldehyde. Phosphonoacetaldehyde + H2O <=> Acetaldehyde + Orthophosphate (R00747, EC 3.11.1.1). Catalysed by phosphonoacetaldehyde hydrolase: phnX (SKP52_20485).
* alpha-D-Ribose 1,2-cyclic phosphate 5-phosphate => D-Ribose 1,5-bisphosphate. alpha-D-Ribose 1,2-cyclic phosphate 5-phosphate + H2O <=> D-Ribose 1,5-bisphosphate (R10205, EC 3.1.4.55). Catalysed by phosphoribosyl 1,2-cyclic phosphate phosphodiesterase: SKP52_08725.

Name of this pathway: Phosphonate and phosphinate metabolism - Sphingopyxis fribergensis
KEGG pathway sphk00440
Class: Metabolism > Metabolism of other amino acids

Natural products containing carbon-phosphorous bonds, so-called C-P compounds, are derivatives of phosphonate and phosphinate with substitution of alkyl group for hydrogen of phosphorus-hydrogen bonds. C-P compounds have been found in many organisms, but only protists and bacteria, mostly Actinobacteria, have biosynthetic capacity. A common reaction in the biosynthetic pathway is C-P bond forming reaction from phosphoenolpyruvate (PEP) to phosphonopyruvate (PnPy) catalyzed by PEP phosphomutase. 2-Aminoethylphosphonate (AEP) is the most abundant C-P compound in the natural world. AEP derivatives include phosphonoprotein, phosphonoglycan, and phosphonolipid. Other known C-P compounds are bioactive substances used in medicine (antibiotics) and agriculture (herbicide) such as fosfomycin, FR-33289, rhizocticin, and bialaphos.
